Organism: Candidatus Nitrospira nitrificans. Proteins placed by automatic annotation (unreviewed entries).

Sub-pathway: N(2)-acetyl-L-ornithine from L-glutamate
Step 1 of 4: amino-acid N-acetyltransferase (EC 2.3.1.1); glutamate N-acetyltransferase (EC 2.3.1.35). Genes: argJ (COMA2_180063, A0A0S4LCZ7)
  L-glutamate + acetyl-CoA = N-acetyl-L-glutamate + CoA + H(+) [RHEA:24292]
  N(2)-acetyl-L-ornithine + L-glutamate = N-acetyl-L-glutamate + L-ornithine [RHEA:15349]
Step 2 of 4: acetylglutamate kinase (EC 2.7.2.8). Genes: argB (COMA2_20004, A0A0S4LCN7)
  N-acetyl-L-glutamate + ATP = N-acetyl-L-glutamyl 5-phosphate + ADP [RHEA:14629]
Step 3 of 4: N-acetyl-gamma-glutamyl-phosphate reductase (EC 1.2.1.38). Genes: argC (COMA2_180062, A0A0S4LDN0)
  N-acetyl-L-glutamate 5-semialdehyde + phosphate + NADP(+) = N-acetyl-L-glutamyl 5-phosphate + NADPH + H(+) [RHEA:21588]
Step 4 of 4: acetylornithine transaminase (EC 2.6.1.11). Genes: argD (COMA2_20310, A0A0S4LE91)
  N(2)-acetyl-L-ornithine + 2-oxoglutarate = N-acetyl-L-glutamate 5-semialdehyde + L-glutamate [RHEA:18049]

Sub-pathway: carbamoyl phosphate from bicarbonate
Step 1 of 1: carbamoyl-phosphate synthase (glutamine-hydrolyzing) (EC 6.3.5.5). Genes: carA (COMA2_130048, A0A0S4L9V5)
  hydrogencarbonate + L-glutamine + 2 ATP + H2O = carbamoyl phosphate + L-glutamate + 2 ADP + phosphate + 2 H(+) [RHEA:18633]
  L-glutamine + H2O = L-glutamate + NH4(+) [RHEA:15889]
Step 1 of 1: carbamoyl-phosphate synthase (glutamine-hydrolyzing) (EC 6.3.5.5); carbamoyl-phosphate synthase (ammonia) (EC 6.3.4.16). Genes: carB (COMA2_130045, A0A0S4L6J8)
  hydrogencarbonate + L-glutamine + 2 ATP + H2O = carbamoyl phosphate + L-glutamate + 2 ADP + phosphate + 2 H(+) [RHEA:18633]
  hydrogencarbonate + NH4(+) + 2 ATP = carbamoyl phosphate + 2 ADP + phosphate + 2 H(+) [RHEA:18029]

Sub-pathway: L-arginine from L-ornithine and carbamoyl phosphate
Step 2 of 3: argininosuccinate synthase (EC 6.3.4.5). Genes: argG (COMA2_20308, A0A0S4LFW1)
  L-citrulline + L-aspartate + ATP = 2-(N(omega)-L-arginino)succinate + AMP + diphosphate + H(+) [RHEA:10932]
Step 3 of 3: argininosuccinate lyase (EC 4.3.2.1). Genes: argH (COMA2_20307, A0A0S4LHV4)
  2-(N(omega)-L-arginino)succinate = fumarate + L-arginine [RHEA:24020]

Pathway: L-arginine biosynthesis (amino-acid biosynthesis) in Candidatus Nitrospira nitrificans.
